Tyrosine, Tryptophan, and Phenylalanine Metabolism in Bifidobacterium magnum LMG 11591
Subsystem of EMBL GEMs Bifidobacterium magnum LMG 11591, a genome-scale metabolic model of Bifidobacterium magnum LMG 11591. It holds 19 reactions and 21 genes.
The model file names no subsystems; reactions are grouped by the subsystem or pathway that their identifiers have in BiGG, VMH, KEGG or MetaCyc, so a group may be only a fragment of its pathway.

1. 3-deoxy-D-arabino-heptulosonate 7-phosphate synthetase (DDPA), EC 2.5.1.54
   D-Erythrose 4-phosphate + H2O + Phosphoenolpyruvate → 2-Dehydro-3-deoxy-D-arabino-heptonate 7-phosphate + Phosphate  (cytosol)
   Genes: WP_022860035.1 or WP_022860037.1

2. 3-dehydroquinate synthase (DHQS), EC 4.2.3.4
   2-Dehydro-3-deoxy-D-arabino-heptonate 7-phosphate → 3-Dehydroquinate + Phosphate  (cytosol)
   Genes: WP_022859739.1

3. 3-dehydroquinate dehydratase, irreversible (DHQTi), EC 4.2.1.10
   3-Dehydroquinate → 3-Dehydroshikimate + H2O  (cytosol)
   Genes: WP_022859196.1 or WP_022859740.1

4. Shikimate dehydrogenase (SHK3Dr), EC 1.1.1.282
   3-Dehydroshikimate + H+ + NADPH ⇌ NADP+ + Shikimate  (cytosol)
   Genes: WP_022859421.1

5. Shikimate kinase (SHKK), EC 2.7.1.71
   ATP + Shikimate → ADP + H+ + Shikimate 5-phosphate  (cytosol)

6. 3-phosphoshikimate 1-carboxyvinyltransferase (PSCVT), EC 2.5.1.19
   Phosphoenolpyruvate + Shikimate 5-phosphate ⇌ 5-O-(1-Carboxyvinyl)-3-phosphoshikimate + Phosphate  (cytosol)
   Genes: WP_022859233.1

7. Chorismate synthase (CHORS), EC 4.2.3.5
   5-O-(1-Carboxyvinyl)-3-phosphoshikimate → Chorismate + Phosphate  (cytosol)
   Genes: WP_022859738.1

8. Anthranilate synthase (ANS), EC 4.1.3.27
   Chorismate + L-Glutamine → Anthranilate + L-Glutamate + H+ + Pyruvate  (cytosol)
   Genes: WP_022859235.1 or (WP_022859235.1 and WP_081640841.1)

9. Anthranilate phosphoribosyltransferase (ANPRT), EC 2.4.2.18
   Anthranilate + 5-Phospho-alpha-D-ribose 1-diphosphate → Diphosphate + N-(5-Phospho-D-ribosyl)anthranilate  (cytosol)
   Genes: WP_022859235.1 or WP_022859236.1

10. Phosphoribosylanthranilate isomerase (irreversible) (PRAIi), EC 5.3.1.24
   N-(5-Phospho-D-ribosyl)anthranilate → 1-(2-Carboxyphenylamino)-1-deoxy-D-ribulose 5-phosphate  (cytosol)
   Genes: WP_022859575.1 or WP_026501881.1

11. Indole-3-glycerol-phosphate synthase (IGPS), EC 4.1.1.48
   1-(2-Carboxyphenylamino)-1-deoxy-D-ribulose 5-phosphate + H+ → C'-(3-Indolyl)-glycerol 3-phosphate + CO2 + H2O  (cytosol)
   Genes: WP_022859237.1 or WP_026501881.1

12. Tryptophan synthase (indoleglycerol phosphate) (TRPS1), EC 4.2.1.20
   C'-(3-Indolyl)-glycerol 3-phosphate + L-Serine → Glyceraldehyde 3-phosphate + H2O + L-Tryptophan  (cytosol)
   Genes: WP_022859238.1 and WP_051126586.1

13. Tryptophan synthase (indoleglycerol phosphate) (TRPS3), EC 4.2.1.20
   C'-(3-Indolyl)-glycerol 3-phosphate → Glyceraldehyde 3-phosphate + Indole  (cytosol)
   Genes: WP_022859238.1

14. Tryptophan synthase (indole) (TRPS2), EC 4.2.1.20
   Indole + L-Serine → H2O + L-Tryptophan  (cytosol)
   Genes: WP_051126586.1

15. Phenylalanine transaminase (PHETA1), EC 2.6.1.9
   2-Oxoglutarate + L-Phenylalanine ⇌ L-Glutamate + Phenylpyruvate  (cytosol)
   Genes: WP_022859945.1 or WP_022860005.1

16. Tyrosine transaminase (TYRTA), EC 2.6.1.1, 2.6.1.5, 2.6.1.57
   2-Oxoglutarate + L-Tyrosine ⇌ 3-(4-Hydroxyphenyl)pyruvate + L-Glutamate  (cytosol)
   Genes: WP_022859945.1 or WP_022860005.1

17. Chorismate mutase (CHORM), EC 5.4.99.5
   Chorismate → Prephenate  (cytosol)
   Genes: WP_022859071.1 or WP_022859785.1

18. Prephenate dehydrogenase (PPND), EC 1.3.1.12
   NAD+ + Prephenate → 3-(4-Hydroxyphenyl)pyruvate + CO2 + NADH  (cytosol)
   Genes: WP_022859072.1 or WP_022859785.1

19. Prephenate dehydratase (PPNDH), EC 4.2.1.91
   H+ + Prephenate → CO2 + H2O + Phenylpyruvate  (cytosol)
   Genes: WP_022859071.1